Cell cycle organisation > cytokinesis > phragmoplast disassembly
Davidia involucrata, MapMan bin assignment (PLAZA 5.0)

Identifier: 13.4.4
Parent bin: Cell cycle organisation > cytokinesis
Child terms with annotated genes: Cell cycle organisation > cytokinesis > phragmoplast disassembly > NACK-PQR signalling pathway (17); Cell cycle organisation > cytokinesis > phragmoplast disassembly > Katanin ATP-dependent microtubule severing complex (5)

Cell cycle organisation > cytokinesis > phragmoplast disassembly > NACK-PQR signalling pathway (17):
Dinv06349 Dinv13302 Dinv15601 Dinv18310 Dinv23943 Dinv25507 Dinv32507 Dinv33224 Dinv36720 Dinv36796 Dinv37605 Dinv38412 Dinv38907 Dinv40283 Dinv42349 Dinv43848 Dinv44501

Cell cycle organisation > cytokinesis > phragmoplast disassembly > Katanin ATP-dependent microtubule severing complex (5):
- Dinv11939
- Dinv17664
- Dinv30539
- Dinv39788
- Dinv40517
